Pathway: Nonribosomal peptide structures - Viridibacillus arvi
KEGG pathway vij01054
Organism: Viridibacillus arvi (Prokaryotes > Bacteria > Bacilli > Viridibacillus)
Derived from the reference map by orthology, which does not show that the pathway is active here.
Class: Metabolism > Metabolism of terpenoids and polyketides

## Genes
  JNUCC6_11945: aspartate/glutamate racemase family protein [K01779; EC 5.1.1.13]
